NAD(+) biosynthesis in Haloarcula marismortui ATCC 43049

Class: Cofactor biosynthesis. Proteins placed by automatic annotation (unreviewed entries).

Sub-pathway: NAD(+) from deamido-NAD(+) (ammonia route)
Step 1 of 1: NAD(+) synthase (EC 6.3.1.5). Genes: nadE1 (rrnAC2486, Q5UZL2), nadE2 (pNG7227, Q5V6C2)
  deamido-NAD(+) + NH4(+) + ATP = AMP + diphosphate + NAD(+) + H(+) [RHEA:21188]

Sub-pathway: nicotinate D-ribonucleotide from quinolinate
Step 1 of 1: nicotinate-nucleotide diphosphorylase (carboxylating) (EC 2.4.2.19). Genes: nadC1 (rrnAC3408, Q5UXB5)
  nicotinate beta-D-ribonucleotide + CO2 + diphosphate = quinolinate + 5-phospho-alpha-D-ribose 1-diphosphate + 2 H(+) [RHEA:12733]

Not placed at a step:
Other members. Genes: nadB (rrnAC3409, Q5UXB4)
